Organism: Naematelia encephala. Proteins placed by automatic annotation (unreviewed entries).

Member: gamma-glutamyltransferase (EC 2.3.2.2); glutathione gamma-glutamate hydrolase (EC 3.4.19.13). Genes: BCR39DRAFT_561839 (A0A1Y2AM82), BCR39DRAFT_565898 (A0A1Y2AW96)
  an N-terminal (5-L-glutamyl)-[peptide] + an alpha-amino acid = 5-L-glutamyl amino acid + an N-terminal L-alpha-aminoacyl-[peptide] [RHEA:23904]
  glutathione + H2O = L-cysteinylglycine + L-glutamate [RHEA:28807]
  an S-substituted glutathione + H2O = an S-substituted L-cysteinylglycine + L-glutamate [RHEA:59468]
Member: glutathione gamma-glutamate hydrolase (EC 3.4.19.13); gamma-glutamyltransferase (EC 2.3.2.2). Genes: BCR39DRAFT_288388 (A0A1Y2ASM5), BCR39DRAFT_123715 (A0A1Y2BKW2)
  an S-substituted glutathione + H2O = an S-substituted L-cysteinylglycine + L-glutamate [RHEA:59468]
  an N-terminal (5-L-glutamyl)-[peptide] + an alpha-amino acid = 5-L-glutamyl amino acid + an N-terminal L-alpha-aminoacyl-[peptide] [RHEA:23904]
  glutathione + H2O = L-cysteinylglycine + L-glutamate [RHEA:28807]

Pathway: glutathione metabolism (sulfur metabolism) in Naematelia encephala.
